Organism: Chenopodium quinoa
Source: MapMan bin assignment (MapMan store resource 546)

Genes assigned to this bin (2):
- aur62004056-ra
- aur62007570-ra

MapMan bin: Cytoskeleton organisation > actin and tubulin folding > post-CCT Tubulin folding pathway > tubulin folding cofactor (ARL2)
Identifier: 20.3.3.2
Parent bin: Cytoskeleton organisation > actin and tubulin folding > post-CCT Tubulin folding pathway
